MapMan bin: Vesicle trafficking > post-Golgi trafficking > clathrin coated vesicle (CCV) machinery > AP-1 trans-Golgi network cargo adaptor complex > large subunit beta (AP1/2B)
Species: Brassica rapa
Database: MapMan bin assignment (PLAZA 5.0)
Identifier: 22.3.1.2.2
Parent bin: Vesicle trafficking > post-Golgi trafficking > clathrin coated vesicle (CCV) machinery > AP-1 trans-Golgi network cargo adaptor complex

Genes assigned to this bin (2):
- BraA09t38347Z
- BraA03t14494Z
